Protein homeostasis > ubiquitin-proteasome system > ubiquitin-fold protein deconjugation > SUMO deconjugation > peptidase (DeSI)
Lotus japonicus, MapMan bin assignment (MapMan store resource 543)

Identifier: 19.2.3.2.5
Parent bin: Protein homeostasis > ubiquitin-proteasome system > ubiquitin-fold protein deconjugation > SUMO deconjugation

Genes assigned to this bin (1):
- lotjagi1g1v0585900
